One subsystem of AGORA2 Bacillus subtilis subsp subtilis str RO NN 1, a genome-scale metabolic model of Bacillus subtilis subsp subtilis str RO NN 1, version 2.01: 12 reactions and 12 genes.

reaction | equation | compartment | EC | gene rule | PMID
3,4-Dihydroxy-2-butanone-4-phosphate synthase | D-ribulose 5-phosphate(2-) → 3,4-dihydroxy-2-butanone 4-phosphate + Formate + proton | cytosol | 4.1.99.12 | I33_RS11155 and I33_RS11155 | -
riboflavin synthase | 4-(1-D-Ribitylamino)-5-aminouracil + 3,4-dihydroxy-2-butanone 4-phosphate → 6,7-Dimethyl-8-(1-D-ribityl)lumazine + 2 Water + hydrogenphosphate | cytosol | 2.5.1.9 | I33_RS11150 | -
riboflavin synthase | 2 6,7-Dimethyl-8-(1-D-ribityl)lumazine → 4-(1-D-Ribitylamino)-5-aminouracil + Riboflavin | cytosol | 2.5.1.9 | I33_RS11160 | -
Riboflavin Kinase | ATP + Riboflavin → ADP + FMN + proton | cytosol | 2.7.1.26 | I33_RS08685 and I33_RS08685 | -
FMN Adenylyltransferase | ATP + FMN + proton → Flavin adenine dinucleotide oxidized + Diphosphate | cytosol | 2.7.7.2 | I33_RS08685 and I33_RS08685 | -
Ferroxidase | 4 Fe2+ + 4 proton + O2 → 4 Fe3+ + 2 Water | cytosol | 1.16.3.1 | I33_RS15835 or I33_RS14495 | -
GTP cyclohydrolase II | GTP + 3 Water → 2,5-Diamino-6-hydroxy-4-(5-phosphoribosylamino)-pyrimidine + Formate + 2 proton + Diphosphate | cytosol | 3.5.4.25 | I33_RS11155 | -
diaminohydroxyphosphoribosylaminopyrimidine deaminase | 2,5-Diamino-6-hydroxy-4-(5-phosphoribosylamino)-pyrimidine + Water + proton → 5-Amino-6-(5-phosphoribosylamino)uracil + Ammonium | cytosol | 3.5.4.26 | I33_RS11165 and I33_RS11165 | -
5-amino-6-(5-phosphoribosylamino)uracil reductase | 5-Amino-6-(5-phosphoribosylamino)uracil + proton + Nicotinamide adenine dinucleotide phosphate - reduced → 5-Amino-6-(5-phosphoribitylamino)uracil + Nicotinamide adenine dinucleotide phosphate | cytosol | 1.1.1.193 | I33_RS11165 | -
pyrimidine phosphatase | 5-Amino-6-(5-phosphoribitylamino)uracil + Water → 4-(1-D-Ribitylamino)-5-aminouracil + hydrogenphosphate | cytosol | 3.1.3.- | - | -
GTP diphosphokinase | ATP + GTP → AMP + Guanosine 3-diphosphate 5-triphosphate + proton | cytosol | 2.7.6.5 | I33_RS13040 or (I33_RS06075 or I33_RS18605) | -
5-Nucleotidase (dTMP) | Water + NMN → hydrogenphosphate + N-Ribosylnicotinamide | cytosol | 3.1.3.35, 3.1.3.5, 3.1.3.89 | I33_RS04115 or I33_RS04895 | -

Subsystem: Vitamin B2 metabolism